Pathway: Glycine, serine and threonine metabolism - Bacillus wiedmannii
KEGG pathway bwd00260
Organism: Bacillus wiedmannii (Prokaryotes > Bacteria > Bacilli > Bacillus)
Genes are placed on KEGG's reference pathway by orthology. The organism may not use every step.
Class: Metabolism > Amino acid metabolism

Serine is derived from 3-phospho-D-glycerate, an intermediate of glycolysis, and glycine is derived from serine. Threonine is an essential amino acid, which animals cannot synthesize. In bacteria and plants, threonine is derived from aspartate.

Threonine biosynthesis, aspartate => homoserine => threonine (module M00018, complete in this genome):
(1) L-Aspartate => 4-Phospho-L-aspartate. ATP + L-Aspartate <=> ADP + 4-Phospho-L-aspartate (R00480, EC 2.7.2.4). Catalysed by aspartate kinase: CT694_09655, CT694_20465.
(2) 4-Phospho-L-aspartate => L-Aspartate 4-semialdehyde. L-Aspartate 4-semialdehyde + Orthophosphate + NADP+ <=> 4-Phospho-L-aspartate + NADPH + H+ (R02291, EC 1.2.1.11). Catalysed by aspartate-semialdehyde dehydrogenase: CT694_12805, asd (CT694_20470).
(3) L-Aspartate 4-semialdehyde <=> L-Homoserine. L-Homoserine + NAD+ <=> L-Aspartate 4-semialdehyde + NADH + H+ (R01773, EC 1.1.1.3). Catalysed by homoserine dehydrogenase: CT694_10745, CT694_13730, CT694_29030. Alternatively: L-Homoserine + NADP+ <=> L-Aspartate 4-semialdehyde + NADPH + H+ (R01775, EC 1.1.1.3). Catalysed by homoserine dehydrogenase: CT694_10745, CT694_13730, CT694_29030.
(4) L-Homoserine => O-Phospho-L-homoserine. ATP + L-Homoserine <=> ADP + O-Phospho-L-homoserine (R01771, EC 2.7.1.39). Catalysed by homoserine kinase: CT694_10755.
(5) O-Phospho-L-homoserine => L-Threonine. O-Phospho-L-homoserine + H2O <=> L-Threonine + Orthophosphate (R01466, EC 4.2.3.1). Catalysed by threonine synthase: CT694_10750.

Glycine cleavage system (module M00621, complete in this genome):
(1) Glycine + Lipoylprotein <=> [Protein]-S8-aminomethyldihydrolipoyllysine + CO2 (R03425, EC 1.4.4.2). Catalysed by glycine cleavage system P protein (glycine dehydrogenase) subunit 1: CT694_22755; glycine cleavage system P protein (glycine dehydrogenase) subunit 2: CT694_22750.
(2) [Protein]-S8-aminomethyldihydrolipoyllysine + Tetrahydrofolate <=> Dihydrolipoylprotein + 5,10-Methylenetetrahydrofolate + Ammonia (R04125, EC 2.1.2.10). Catalysed by glycine cleavage system T protein (aminomethyltransferase): gcvT (CT694_22760).
(3) Dihydrolipoylprotein => Lipoylprotein. Dihydrolipoylprotein + NAD+ <=> Lipoylprotein + NADH + H+ (R03815, EC 1.8.1.4). Catalysed by dihydrolipoyl dehydrogenase: lpdA (CT694_14780), lpdA (CT694_21345), lpdA (CT694_22410).
(4) From the substrate of step 2: Glycine + Tetrahydrofolate => Ammonia + 5,10-Methylenetetrahydrofolate. Glycine + Tetrahydrofolate + NAD+ <=> 5,10-Methylenetetrahydrofolate + Ammonia + CO2 + NADH + H+ (R01221, EC 1.4.1.27). Catalysed by glycine cleavage system P protein (glycine dehydrogenase) subunit 1: CT694_22755; glycine cleavage system P protein (glycine dehydrogenase) subunit 2: CT694_22750; dihydrolipoyl dehydrogenase: lpdA; glycine cleavage system T protein (aminomethyltransferase): gcvT; glycine cleavage system H protein: gcvH (CT694_26690).

Serine biosynthesis, glycerate-3P => serine (module M00020, partly present):
(1) 3-Phospho-D-glycerate <=> 3-Phosphonooxypyruvate. 3-Phospho-D-glycerate + NAD+ <=> 3-Phosphonooxypyruvate + NADH + H+ (R01513, EC 1.1.1.95). Catalysed by D-3-phosphoglycerate dehydrogenase / 2-oxoglutarate reductase: CT694_17190.
(2) 3-Phosphonooxypyruvate <=> O-Phospho-L-serine. O-Phospho-L-serine + 2-Oxoglutarate <=> 3-Phosphonooxypyruvate + L-Glutamate (R04173, EC 2.6.1.52). Catalysed by phosphoserine aminotransferase: CT694_17195.
(3) O-Phospho-L-serine => L-Serine. Reaction R00582. No gene is listed for this step.

Further reactions:
  Glycine <=> L-Serine. 5,10-Methylenetetrahydrofolate + Glycine + H2O <=> Tetrahydrofolate + L-Serine (R00945, EC 2.1.2.1). Catalysed by glycine hydroxymethyltransferase: CT694_28575.
  L-Serine => Pyruvate. L-Serine <=> Pyruvate + Ammonia (R00220, EC 4.3.1.17, 4.3.1.19). Catalysed by L-serine dehydratase: sdaAA (CT694_17225), sdaAB (CT694_17230), sdaAA (CT694_22275), sdaAB (CT694_22280); threonine dehydratase: CT694_09925, CT694_12985, CT694_32005, CT694_32275.
  L-Cystathionine <=> L-Cysteine. L-Cystathionine + H2O <=> L-Cysteine + Ammonia + 2-Oxobutanoate (R01001, EC 4.4.1.1). Catalysed by cystathionine gamma-lyase / homocysteine desulfhydrase: CT694_23485.
  L-2,4-Diaminobutanoate => 1,3-Diaminopropane. L-2,4-Diaminobutanoate <=> 1,3-Diaminopropane + CO2 (R07650, EC 4.1.1.86). Catalysed by L-2,4-diaminobutyrate decarboxylase: CT694_31490.
  Glycine <=> L-2-Amino-3-oxobutanoic acid. Acetyl-CoA + Glycine <=> CoA + L-2-Amino-3-oxobutanoic acid (R00371, EC 2.3.1.29). Catalysed by glycine C-acetyltransferase: CT694_03515.
  L-Threonine => 2-Oxobutanoate. L-Threonine <=> 2-Oxobutanoate + Ammonia (R00996, EC 4.3.1.19). Catalysed by threonine dehydratase: CT694_09925, CT694_12985, CT694_32005, CT694_32275.
  L-Serine <=> D-Serine (R00589, EC 5.1.1.10). Catalysed by amino-acid racemase: CT694_11820, CT694_25430.
  D-Serine <=> Pyruvate. D-Serine <=> Pyruvate + Ammonia (R00221, EC 4.3.1.18). Catalysed by D-serine dehydratase: CT694_09530.
  L-Serine => Phosphatidylserine. CDP-diacylglycerol + L-Serine <=> CMP + Phosphatidylserine (R01800, EC 2.7.8.8). Catalysed by CDP-diacylglycerol---serine O-phosphatidyltransferase: pssA (CT694_05265), pssA (CT694_07585).
  L-Serine => L-Tryptophan. L-Serine + Indoleglycerol phosphate <=> L-Tryptophan + D-Glyceraldehyde 3-phosphate + H2O (R02722, EC 4.2.1.20). Catalysed by tryptophan synthase alpha chain: CT694_06735; tryptophan synthase beta chain: trpB (CT694_06730).
  D-Glycerate <=> Hydroxypyruvate. D-Glycerate + NAD+ <=> Hydroxypyruvate + NADH + H+ (R01388, EC 1.1.1.81). Catalysed by glyoxylate/hydroxypyruvate/2-ketogluconate reductase: CT694_26245.
  D-Glycerate <=> Hydroxypyruvate. D-Glycerate + NADP+ <=> Hydroxypyruvate + NADPH + H+ (R01392, EC 1.1.1.79, 1.1.1.81). Catalysed by glyoxylate/hydroxypyruvate/2-ketogluconate reductase: CT694_26245.
  D-Glycerate => 2-Phospho-D-glycerate. D-Glycerate + ATP <=> 2-Phospho-D-glycerate + ADP (R08572, EC 2.7.1.165). Catalysed by glycerate 2-kinase: CT694_00950.
  2-Phospho-D-glycerate <=> 3-Phospho-D-glycerate (R01518, EC 5.4.2.11, 5.4.2.12). Catalysed by 2,3-bisphosphoglycerate-dependent phosphoglycerate mutase: CT694_09365, CT694_11240, CT694_13090, CT694_20165, CT694_26580; 2,3-bisphosphoglycerate-independent phosphoglycerate mutase: CT694_27630.

Modules complete in this genome:
  Threonine biosynthesis, aspartate => homoserine => threonine (M00018)
  Glycine cleavage system (M00621)
